Organism: Priestia veravalensis. Proteins placed by automatic annotation (unreviewed entries).

Sub-pathway: acetyl-CoA from myo-inositol
Step 2 of 7: myo-inosose-2 dehydratase (EC 4.2.1.44). Genes: iolE (AS180_06510, A0A0V8JNU2)
  scyllo-inosose = 3D-3,5/4-trihydroxycyclohexane-1,2-dione + H2O [RHEA:14065]
Step 3 of 7: 3D-(3,5/4)-trihydroxycyclohexane-1,2-dione acylhydrolase (decyclizing) (EC 3.7.1.22). Genes: iolD (AS180_06515, A0A0V8JNP8)
  3D-3,5/4-trihydroxycyclohexane-1,2-dione + H2O = 5-deoxy-D-glucuronate + H(+) [RHEA:25836]
Step 5 of 7: 5-dehydro-2-deoxygluconokinase (EC 2.7.1.92). Genes: iolC (AS180_06525, A0A0V8JNS5)
  5-dehydro-2-deoxy-D-gluconate + ATP = 6-phospho-5-dehydro-2-deoxy-D-gluconate + ADP + H(+) [RHEA:13497]
Step 7 of 7: methylmalonate-semialdehyde dehydrogenase (CoA acylating) (EC 1.2.1.27). Genes: iolA (AS180_06520, A0A0V8JNI8)
  2-methyl-3-oxopropanoate + NAD(+) + CoA + H2O = propanoyl-CoA + hydrogencarbonate + NADH + H(+) [RHEA:20804]
  3-oxopropanoate + NAD(+) + CoA + H2O = hydrogencarbonate + acetyl-CoA + NADH + H(+) [RHEA:76615]
Step 7 of 7: methylmalonate-semialdehyde dehydrogenase (CoA acylating) (EC 1.2.1.27). Genes: iolA (AS180_01900, A0A0V8JR84)
  3-oxopropanoate + NAD(+) + CoA + H2O = hydrogencarbonate + acetyl-CoA + NADH + H(+) [RHEA:76615]
  2-methyl-3-oxopropanoate + NAD(+) + CoA + H2O = propanoyl-CoA + hydrogencarbonate + NADH + H(+) [RHEA:20804]

Pathway: myo-inositol degradation into acetyl-CoA (polyol metabolism) in Priestia veravalensis.
